A KEGG organism pathway
Organism: Thermovibrio ammonificans (Prokaryotes > Bacteria > Aquificota > Thermovibrio)
The steps and any description are KEGG's general ones. This genome's genes are matched to them by orthology.

## Genes
- Theam_1831: single-strand binding protein [K03111]
- Theam_0300: single-strand binding protein [K03111]
- Theam_0839: DNA repair protein RecO [K03584]
- Theam_1396: recombination protein RecR [K06187]
- Theam_1678: recA protein [K03553]
- Theam_0800: DNA polymerase I [K02335; EC 2.7.7.7]
- Theam_1512: Holliday junction DNA helicase RuvA [K03550]
- Theam_1511: Holliday junction DNA helicase RuvB [K03551; EC 5.6.2.4]
- Theam_0160: ATP-dependent DNA helicase RecG [K03655; EC 5.6.2.4]
- Theam_1502: DNA polymerase III, alpha subunit [K02337; EC 2.7.7.7]
- Theam_0007: DNA polymerase III, beta subunit [K02338; EC 2.7.7.7]
- Theam_0994: DNA polymerase III, subunits gamma and tau [K02343; EC 2.7.7.7]
- Theam_1715: DNA polymerase III delta [K02340; EC 2.7.7.7]
- Theam_0411: DNA polymerase III, delta prime subunit [K02341; EC 2.7.7.7]
- Theam_1644: primosomal protein N' [K04066; EC 5.6.2.4]

Name of this pathway: Homologous recombination - Thermovibrio ammonificans
KEGG pathway tam03440
Class: Genetic Information Processing > Replication and repair
